Protein homeostasis > ubiquitin-proteasome system > ubiquitin-fold protein conjugation > Cullin-based ubiquitylation complexes > CUL3-BTB E3 ubiquitin ligase complexes > BTB/POZ substrate adaptor activities > substrate adaptor (AHT)
Malus domestica, MapMan bin assignment (PLAZA 5.0)

Identifier: 19.2.2.8.2.2.7
Parent bin: Protein homeostasis > ubiquitin-proteasome system > ubiquitin-fold protein conjugation > Cullin-based ubiquitylation complexes > CUL3-BTB E3 ubiquitin ligase complexes > BTB/POZ substrate adaptor activities

Genes assigned to this bin (10):
MD07G1230000 MD15G1132600 MD01G1141000 MD15G1132700 MD11G1039500 MD08G1162000 MD03G1039200 MD15G1132800 MD01G1161900 MD15G1132500
